Pentose phosphate pathway in Amblyomma aureolatum

Class: Carbohydrate degradation. Proteins placed by automatic annotation (unreviewed entries).

Sub-pathway: D-ribose 5-phosphate from D-ribulose 5-phosphate (non-oxidative stage)
Step 1 of 1: ribose-5-phosphate isomerase (EC 5.3.1.6). Genes: A0A1E1X9X2
  aldehydo-D-ribose 5-phosphate = D-ribulose 5-phosphate [RHEA:14657]

Sub-pathway: D-glyceraldehyde 3-phosphate and beta-D-fructose 6-phosphate from D-ribose 5-phosphate and D-xylulose 5-phosphate (non-oxidative stage)
Step 2 of 3: transaldolase (EC 2.2.1.2). Genes: A0A1E1XIL5
  D-sedoheptulose 7-phosphate + D-glyceraldehyde 3-phosphate = D-erythrose 4-phosphate + beta-D-fructose 6-phosphate [RHEA:17053]

Sub-pathway: D-ribulose 5-phosphate from D-glucose 6-phosphate (oxidative stage)
Step 1 of 3: glucose-6-phosphate dehydrogenase (NADP(+)) (EC 1.1.1.49); glucose-6-phosphate dehydrogenase [NAD(P)(+)] (EC 1.1.1.363). Genes: A0A1E1X334
  D-glucose 6-phosphate + NADP(+) = 6-phospho-D-glucono-1,5-lactone + NADPH + H(+) [RHEA:15841]
Step 2 of 3: 6-phosphogluconolactonase (EC 3.1.1.31). Genes: A0A1E1X3T1
  6-phospho-D-glucono-1,5-lactone + H2O = 6-phospho-D-gluconate + H(+) [RHEA:12556]
Step 3 of 3: phosphogluconate dehydrogenase (NADP(+)-dependent, decarboxylating) (EC 1.1.1.44). Genes: A0A1E1X5F9
  6-phospho-D-gluconate + NADP(+) = D-ribulose 5-phosphate + CO2 + NADPH [RHEA:10116]
